One subsystem of EMBL GEMs Actinotalea ferrariae CF5 4, a genome-scale metabolic model of Actinotalea ferrariae CF5 4: 3 reactions and 3 genes.
The model file names no subsystems; reactions are grouped by the subsystem or pathway that their identifiers have in BiGG, VMH, KEGG or MetaCyc, so a group may be only a fragment of its pathway.

reaction | equation | compartment | EC | gene rule | PMID
Pyruvate carboxylase | ATP + Bicarbonate + Pyruvate → ADP + H+ + Oxaloacetate + Phosphate | cytosol | 6.4.1.1 | WP_034224227.1 or WP_081802451.1 | -
Pyruvate dehydrogenase (dihydrolipoamide dehydrogenase) reversible | NAD+ + Dihydrolipoamide → H+ + NADH + Lipoamide | cytosol | 1.8.1.4 | WP_034225613.1 | -
Oxoglutarate dehydrogenase (lipoamide) | 2-Oxoglutarate + H+ + Lipoamide ⇌ CO2 + S Succinyldihydrolipoamide | cytosol | 1.2.4.2 | - | -

Subsystem: TCA cycle